A KEGG organism pathway
Organism: Aptenodytes forsteri (emperor penguin) (Eukaryotes > Animals > Birds > other Neoaves)
Projected from a reference pathway through KEGG orthologs, so not all of it need apply to this organism.
Only part of this genome's gene assignments is listed here.

[Interactions and regulation (reference wiring, genes placed by orthology)]
- LAMC3 group (LAMC3, LAMB4, LAMA2, LAMA1, LAMA5, LAMA3, LAMA4, LAMB1, LAMB2, LAMB3, LAMC1, LAMC2) activates the complex of ITGB1 + ITGA3.
- FN1 activates ITGB1.
- FN1 activates the complex of ITGAV + ITGB1.
- COL1A2 group (COL1A2, COL4A5, COL4A6, COL4A2, COL4A1, COL4A4, COL6A1, COL6A2, COL6A3, COL9A3, COL9A1, COL9A2, 103902644 [COL1A], 103905136 [COL4A], 103902516 [COL6A]) activates the complex of ITGB1 + ITGA1.
- LAMC3 group activates the complex of ITGB1 + ITGA1.
- COL1A2 group activates the complex of ITGA2 + ITGB1.
- LAMC3 group activates the complex of ITGA2 + ITGB1.
- CHAD activates the complex of ITGA2 + ITGB1.
- RELN activates the complex of ITGB1 + ITGA3.
- THBS4 group (THBS4, THBS3, COMP, THBS2, THBS1) activates the complex of ITGB1 + ITGA3.
- LAMC3 group activates the complex of ITGB1 + ITGA6.
- SPP1 activates the complex of ITGA9 + ITGB1.
- TNN/TNR/TNC activates the complex of ITGA9 + ITGB1.
- MADCAM1/103899432 [MADCAM1] activates ITGB1.
- CDH1 activates ITGAE.
- C3 activates ITGB2.
- FGA/FGB/FGG activates ITGB2.
- FN1 activates the complex of ITGA8 + ITGB1.
- VTN activates the complex of ITGA8 + ITGB1.
- TNN/TNR/TNC activates the complex of ITGA8 + ITGB1.
- FBN1 activates ITGB1.
- SPP1 activates ITGB1.
- THBS4 group activates ITGB1.
- SPP1 activates the complex of ITGAV + ITGB1.
- VTN activates the complex of ITGAV + ITGB1.
- VTN activates the complex of ITGAV + ITGB3.
- FN1 activates the complex of ITGAV + ITGB3.
- VWF activates the complex of ITGAV + ITGB3.
- SPP1 activates the complex of ITGAV + ITGB3.
- COL1A2 group activates ITGB1.
- COL1A2 group activates the complex of ITGA11 + ITGB1.
- LAMC3 group activates ITGB1.
- LAMC3 group activates the complex of ITGA6 + ITGB4.
- FN1 activates ITGB1.
- SPP1 activates ITGB1.
- THBS4 group activates ITGB1.
- C3 activates ITGB2.
- FGA/FGB/FGG activates ITGB2.
- FGA/FGB/FGG activates ITGB2.
- The complex of NPNT + FREM1/FREM2 + FRAS1 activates the complex of ITGA8 + ITGB1.
- FN1 activates ITGB3.
- VWF activates ITGB3.
- THBS4 group activates ITGB3.
- FGA/FGB/FGG activates ITGB3.
- THBS4 group activates the complex of ITGAV + ITGB3.
- VTN activates the complex of ITGAV + ITGB5.
- IBSP activates the complex of ITGAV + ITGB5.
- SPP1 activates the complex of ITGAV + ITGB5.
- 103899749 [DMP1] activates the complex of ITGAV + ITGB3.
- FGA/FGB/FGG activates the complex of ITGAV + ITGB3.
- FN1 activates ITGB2.
- VTN activates ITGB3.
- FN1 activates the complex of ITGB6 + ITGAV.
- TNN/TNR/TNC activates the complex of ITGB6 + ITGAV.
- FN1 activates the complex of ITGB8 + ITGAV.
- CHAD group (LAMC3, CHAD, COL1A2, COL4A5, COL4A6, COL4A2, COL4A1, COL4A4, COL6A1, COL6A2, COL6A3, COL9A3, COL9A1, COL9A2, THBS4, THBS3, COMP, THBS2, FREM1, FREM2, FBN1, FGA, FGB, FGG, LAMB4, FN1, NPNT, LAMA2, LAMA1, TNN, TNR, TNC, IBSP, LAMA5, LAMA3, LAMA4, LAMB1, LAMB2, LAMB3, LAMC1, LAMC2, RELN, SPP1, THBS1, C3, VTN, VWF, FRAS1, MADCAM1, CDH1, 103902644 [COL1A], 103905136 [COL4A], 103902516 [COL6A], 103899749 [DMP1], 103899432 [MADCAM1]) activates the complex of ITGB1 group (ITGB1, ITGB2, ITGB3, ITGB4, ITGB5, ITGB6, ITGB8) + ITGA11 group (ITGA11, ITGA6, ITGA1, ITGA2, ITGA3, ITGA9, ITGAE, ITGAV, ITGA8).
- The complex of ITGB1 group + ITGA11 group activates FLNB, TLN2/TLN1, VCL, PXN, ACTN1/103904804 [ACTN1_4], FERMT2/FERMT1, the complex of PARVB/PARVG/PARVA + LIMS1/LIMS2 + ILK, PTK2 and SRC.
- PXN activates ACTG1/ACTB/103898570 [ACTB_G1].
- VCL activates ACTG1/ACTB/103898570 [ACTB_G1].
- TLN2/TLN1 activates ACTG1/ACTB/103898570 [ACTB_G1].
- FLNB activates ACTG1/ACTB/103898570 [ACTB_G1].
- The complex of PARVB/PARVG/PARVA + LIMS1/LIMS2 + ILK activates ACTG1/ACTB/103898570 [ACTB_G1] and ARHGEF6.
- ARHGEF6 activates RAC2/RAC3/103900882 [RAC1] and CDC42.
- CDC42 indirectly activates ACTG1/ACTB/103898570 [ACTB_G1].
- RAC2/RAC3/103900882 [RAC1] indirectly activates ACTG1/ACTB/103898570 [ACTB_G1].
- ACTN1/103904804 [ACTN1_4] activates ACTG1/ACTB/103898570 [ACTB_G1].
- SRC activates PIK3R1 group (PIK3R1, PIK3R2, PIK3R3, PIK3CB, PIK3CA, PIK3CD).
- PIK3R1 group indirectly activates AKT3/AKT2/AKT1.
- AKT3/AKT2/AKT1 activates MTOR by phosphorylation.
- PTK2 activates PIK3R1 group.
- ILK inhibits GSK3B by phosphorylation.
- ILK activates AKT3/AKT2/AKT1 by phosphorylation.
- GSK3B inhibits CTNNB1 by phosphorylation.
- CTNNB1 indirectly activates CCND1/CCND2/CCND3.
- EGF group (EGF, VEGFC, VEGFD, HGF, IGF1, PDGFA, PDGFB, PGF, PDGFD, PDGFC, VEGFA, 103907872 [PDGFB]) activates EGFR group (EGFR, FLT1, FLT4, IGF1R, KDR, MET, PDGFRA, PDGFRB, 103894108 [FLT1]).
- EGFR group binds NCK2.
- NCK2 binds LIMS1/LIMS2.

[Genes]
- PIK3CB (103894035): phosphatidylinositol 4,5-bisphosphate 3-kinase catalytic subunit beta isoform [K00922; EC 2.7.1.153]
- PIK3CA (103906182): phosphatidylinositol 4,5-bisphosphate 3-kinase catalytic subunit alpha isoform [K00922; EC 2.7.1.153]
- PIK3CD (103907467): phosphatidylinositol 4,5-bisphosphate 3-kinase catalytic subunit delta isoform [K00922; EC 2.7.1.153]
- CTNNB1 (103907989): catenin beta 1 [K02105]
- PIK3R1 (103893369): phosphatidylinositol 3-kinase regulatory subunit alpha isoform X1 [K02649]
- PIK3R2 (103899302): phosphatidylinositol 3-kinase regulatory subunit beta [K02649]
- PIK3R3 (103905595): phosphatidylinositol 3-kinase regulatory subunit gamma isoform X3 [K02649]
- GSK3B (103895173): glycogen synthase kinase-3 beta [K03083; EC 2.7.11.26]
- VWF (103906569): von Willebrand factor [K03900]
- FGA (103902286): fibrinogen alpha chain [K03903]
- FGB (103902285): fibrinogen beta chain [K03904]
- FGG (103902287): fibrinogen gamma chain [K03905]
- C3 (103894331): complement C3 [K03990]
- EGF (103894243): pro-epidermal growth factor isoform X1 [K04357]
- PDGFA (103904978): platelet-derived growth factor subunit A [K04359]
- EGFR (103895453): epidermal growth factor receptor isoform X1 [K04361; EC 2.7.10.1]
- PDGFRA (103897403): platelet-derived growth factor receptor alpha [K04363; EC 2.7.10.1]
- 103900882: ras-related C3 botulinum toxin substrate 1 [K04392]
- CDC42 (103906913): cell division control protein 42 homolog isoform X1 [K04393]
- AKT3 (103896250): RAC-gamma serine/threonine-protein kinase [K04456; EC 2.7.11.1]
- AKT2 (103900090): RAC-beta serine/threonine-protein kinase [K04456; EC 2.7.11.1]
- AKT1 (103900238): RAC-alpha serine/threonine-protein kinase isoform X1 [K04456; EC 2.7.11.1]
- CCND1 (103904929): G1/S-specific cyclin-D1 [K04503]
- THBS4 (103893414): thrombospondin-4 [K04659]
- THBS3 (103894977): thrombospondin-3 [K04659]
- COMP (103899306): cartilage oligomeric matrix protein [K04659]
- THBS2 (103900960): thrombospondin-2 [K04659]
- IGF1R (103900344): insulin-like growth factor 1 receptor [K05087; EC 2.7.10.1]
- PDGFRB (103904388): platelet-derived growth factor receptor beta [K05089; EC 2.7.10.1]
- 103894108: FMS-like tyrosine kinase 1 [K05096; EC 2.7.10.1]
- FLT1 (103907958): FMS-like tyrosine kinase 1 [K05096; EC 2.7.10.1]
- FLT4 (103904561): FMS-like tyrosine kinase 4 [K05097; EC 2.7.10.1]
- KDR (103897440): vascular endothelial growth factor receptor 2 [K05098; EC 2.7.10.1]
- MET (103905227): proto-oncogene tyrosine-protein kinase Met [K05099; EC 2.7.10.1]
- VEGFA (103902722): vascular endothelial growth factor A [K05448]
- VEGFC (103893295): LOW QUALITY PROTEIN: vascular endothelial growth factor C [K05449]
- VEGFD (103896936): vascular endothelial growth factor D isoform X1 [K05449]
- PDGFD (103895107): platelet-derived growth factor D isoform X1 [K05450]
- PDGFC (103902328): platelet-derived growth factor C [K05450]
- IGF1 (103906465): insulin-like growth factor I [K05459]
- HGF (103904147): hepatocyte growth factor [K05460]
- LAMC1 (103896123): laminin, gamma 1 [K05635]
- LAMB1 (103906960): laminin, beta 1 [K05636]
- LAMA2 (103900818): laminin, alpha 1/2 [K05637]
- LAMA1 (103902979): laminin, alpha 1/2 [K05637]
- CDH1 (103907312): cadherin-1 [K05689]
- 103898570: actin, cytoplasmic type 5 [K05692]
- ACTG1 (103902451): actin, cytoplasmic 2 [K05692]
- ACTB (103904881): actin, cytoplasmic 1 isoform X1 [K05692]
- ACTN1 (103898910): alpha-actinin-1 isoform X1 [K05699]
- 103904804: alpha-actinin-4 [K05699]
- VCL (103897805): vinculin isoform X1 [K05700]
- SRC (103895827): LOW QUALITY PROTEIN: proto-oncogene tyrosine-protein kinase Src [K05704; EC 2.7.10.2]
- FN1 (103903850): fibronectin [K05717]
- ITGB1 (103898417): integrin beta-1 [K05719]
- PTK2 (103903803): focal adhesion kinase 1 [K05725; EC 2.7.10.2]
- ARHGEF6 (103905808): rho guanine nucleotide exchange factor 6 isoform X1 [K05729]
- PXN (103905770): paxillin [K05760]
- 103902644: collagen type I alpha [K06236]
- COL1A2 (103904817): collagen type I alpha [K06236]
- COL4A5 (103895632): collagen alpha-5(IV) chain [K06237]
- COL4A6 (103895683): collagen alpha-6(IV) chain [K06237]
- COL4A2 (103896248): collagen alpha-2(IV) chain [K06237]
- COL4A1 (103896303): collagen alpha-1(IV) chain [K06237]
- COL4A4 (103905135): collagen alpha-4(IV) chain [K06237]
- 103905136: collagen alpha-3(IV) chain [K06237]
- COL6A1 (103902125): collagen alpha-1(VI) chain [K06238]
- COL6A2 (103902126): collagen alpha-2(VI) chain isoform X1 [K06238]
- 103902516: LOW QUALITY PROTEIN: collagen alpha-4(VI) chain-like [K06238]
- COL6A3 (103903833): collagen alpha-3(VI) chain isoform X1 [K06238]
- LAMA5 (103894506): laminin, alpha 3/5 [K06240]
- LAMA3 (103904259): laminin, alpha 3/5 [K06240]
- LAMA4 (103907052): laminin, alpha 4 [K06241]
- LAMB2 (103903338): laminin, beta 2 [K06243]
- LAMB3 (103893578): laminin, beta 3 [K06244]
- LAMB4 (103907000): laminin, beta 4 [K06245]
- LAMC2 (103896075): laminin, gamma 2 [K06246]
- LAMC3 (103905378): laminin, gamma 3 [K06247]
- CHAD (103899233): chondroadherin [K06248]
- RELN (103907011): reelin [K06249; EC 3.4.21.-]
- SPP1 (103899718): secreted phosphoprotein 1 [K06250]
- VTN (103898088): vitronectin [K06251]
- TNN (103896088): tenascin [K06252]
- TNR (103896091): tenascin [K06252]
- TNC (103901375): tenascin [K06252]
- IBSP (103899750): integrin binding sialoprotein [K06253]
- TLN2 (103894574): talin-2 [K06271]
- TLN1 (103903889): talin-1 isoform X1 [K06271]
- ILK (103901135): integrin-linked protein kinase [K06272; EC 2.7.11.1]
- PARVB (103898716): beta-parvin isoform X1 [K06275]
- PARVG (103898717): gamma-parvin [K06275]
- PARVA (103906849): alpha-parvin [K06275]
- ITGB2 (103902130): integrin beta-2 [K06464]
- ITGA1 (103893412): integrin alpha-1 [K06480]
- ITGA2 (103893409): integrin alpha-2 [K06481]
- ITGA3 (103902647): LOW QUALITY PROTEIN: integrin alpha-3 [K06482]
- ITGA6 (103898330): integrin alpha-6 isoform X1 [K06485]
- ITGAV (103902216): integrin alpha-V [K06487]
- ITGB3 (103906058): integrin beta-3 [K06493]
- ITGAE (103898121): LOW QUALITY PROTEIN: integrin alpha-E [K06524]
- ITGB4 (103899070): integrin beta-4 [K06525]
- ITGA8 (103895983): integrin alpha 8 [K06584]
- ITGA9 (103894175): integrin alpha 9 [K06585]
- ITGA11 (103899911): integrin alpha 11 [K06587]
- ITGB5 (103895409): integrin beta-5 [K06588]
- ITGB6 (103895353): integrin beta-6 [K06589]
- ITGB8 (103901239): integrin beta-8 [K06591]
- 103899432: mucosal vascular addressin cell adhesion molecule 1 [K06779]
- MADCAM1 (103899433): mucosal vascular addressin cell adhesion molecule 1 [K06779]
- NPNT (103894285): nephronectin [K06824]
- FBN1 (103896619): fibrillin 1 [K06825]
- MTOR (103907452): serine/threonine-protein kinase mTOR isoform X2 [K07203; EC 2.7.11.1]
- RAC2 (103907729): Ras-related C3 botulinum toxin substrate 2 [K07860]
- RAC3 (103899000): Ras-related C3 botulinum toxin substrate 3 [K07861]
- COL9A3 (103894502): collagen type IX alpha [K08131]
- COL9A1 (103896023): collagen type IX alpha [K08131]
- COL9A2 (103903601): collagen type IX alpha [K08131]
- CCND2 (103906574): G1/S-specific cyclin-D2 [K10151]
- CCND3 (103893621): G1/S-specific cyclin-D3 [K10152]
- THBS1 (103902591): LOW QUALITY PROTEIN: thrombospondin-1 [K16857]
- PGF (103900261): placenta growth factor [K16859]
- FERMT1 (103901611): fermitin family homolog 1 [K17082]
- FERMT2 (103907631): kindlin 2 [K17083]
- PDGFB (103907871): platelet-derived growth factor subunit B [K17386]
- 103907872: platelet-derived growth factor subunit B [K17386]
- NCK2 (103896280): NCK adaptor protein 2 [K19862]
- 103899749: dentin matrix acidic phosphoprotein 1 [K23328]
- LIMS1 (103896274): LIM and senescent cell antigen-like-containing domain protein 1/2 [K23354]
- LIMS2 (103903153): LIM and senescent cell antigen-like-containing domain protein 1/2 [K23354]
- FRAS1 (103906772): extracelluar matrix protein FRAS1 [K23379]
- FREM1 (103894819): FRAS1-related extracelluar matrix protein 1/2 [K23380]
- FREM2 (103907986): FRAS1-related extracelluar matrix protein 1/2 [K23380]
- FLNB (103903283): filamin-B [K27392]

Name of this pathway: Integrin signaling - Aptenodytes forsteri (emperor penguin)
KEGG pathway afor04518
